A pathway in Bos taurus.

How the pathway is wired:
- (TNF, TNFRSF1A) -> TRAF6
- TRAF6 -> CHUK
- CHUK -| IKBKB
- IKBKB -| (NFKB1, RELA, REL, NFKB2, RELB)
- (NFKB1, RELA, REL, NFKB2, RELB) -> (NFKB1, RELA, REL, NFKB2, RELB)
- (NFKB1, RELA, REL, NFKB2, RELB) -> Proliferation (VEGFA, CCND1)
- (NFKB1, RELA, REL, NFKB2, RELB) -> Inflammation (CSF2, CXCL8, IL6, IL1B, IL1A, IL2, TNF, PTGS2, ICAM1, VCAM1 (LOC534578), CXCL2, CD40LG, SELE)
- (NFKB1, RELA, REL, NFKB2, RELB) -> Angiogenesis (MMP3, MMP9, VEGFA, MMP2, MMP1, PTGS2)
- (NFKB1, RELA, REL, NFKB2, RELB) -> Survival (PTGS2, CFLAR, BIRC2, BIRC5, BIRC3, BCL2A1, BCL2L2)
- (ROS, Hypoxia) -| EGLN2
- (ROS, Hypoxia) -> CHUK
- EGLN2 -| CHUK

Members (35): CSF2, CXCL8, IL6, IL1B, IL1A, IL2, VEGFA, CCND1, TNF, EGLN2, IKBKB, CHUK, NFKB1, RELA, REL, NFKB2, TRAF6, PTGS2, ICAM1, LOC534578, CXCL2, CD40LG, SELE, TNFRSF1A, RELB, CFLAR, BIRC2, BIRC5, BIRC3, BCL2A1, BCL2L2, MMP3, MMP9, MMP2, MMP1

Compounds: ROS

Pathway name: Photodynamic therapy-induced NF-kB survival signaling
Bos taurus pathway, WikiPathways WP3617
This pathway was inferred from Homo sapiens pathway WP3617.gpml (WP3617_r137121) with a 97.0% conversion rate.
Classified as: altered regulatory pathway; cancer

Photodynamic therapy may induce a pro-inflammatory and angiogenic response mediated by NF-κB.


Proteins on this pathway have targeted assays available via the CPTAC Assay Portal.

Diagram labels: Gene transcription
References:
- Weijer R et al. (2015) Low-power photodynamic therapy induces survival signaling in perihilar cholangiocarcinoma cells. BMC Cancer. PMID 26705830
- Broekgaarden M et al. (2015) Tumor cell survival pathways activated by photodynamic therapy: a molecular basis for pharmacological inhibition strategies. Cancer Metastasis Rev. PMID 26516076